# Peptidoglycan biosynthesis - Kibdelosporangium phytohabitans
KEGG pathway kphy00550
Organism: Kibdelosporangium phytohabitans (Prokaryotes > Bacteria > Actinomycetota > Kibdelosporangium)
Derived from the reference map by orthology, which does not show that the pathway is active here.
Class: Metabolism > Glycan biosynthesis and metabolism

Peptidoglycan is a macromolecule made of long aminosugar strands cross-linked by short peptides. It forms the cell wall in bacteria surrounding the cytoplasmic membrane. The glycan strands are typically comprised of repeating N-acetylglucosamine (GlcNAc) and N-acetylmuramic acid (MurNAc) disaccharides. Each MurNAc is linked to a peptide of three to five amino acid residues. Disaccharide subunits are first assembled on the cytoplasmic side of the bacterial membrane on a polyisoprenoid anchor (lipid I and II). Polymerization of disaccharide subunits by transglycosylases and cross-linking of glycan strands by transpeptidases occur on the other side of the membrane. Bacterial cell wall biosynthesis inhibitors form a major class of antibiotics.

Reactions:
  UDP-N-acetyl-alpha-D-glucosamine => UDP-N-acetyl-3-(1-carboxyvinyl)-D-glucosamine. Phosphoenolpyruvate + UDP-N-acetyl-alpha-D-glucosamine <=> UDP-N-acetyl-3-(1-carboxyvinyl)-D-glucosamine + Orthophosphate (R00660, EC 2.5.1.7). Catalysed by UDP-N-acetylglucosamine 1-carboxyvinyltransferase: AOZ06_46255.
  UDP-N-acetyl-3-(1-carboxyvinyl)-D-glucosamine => UDP-N-acetylmuramate. UDP-N-acetylmuramate + NAD+ <=> UDP-N-acetyl-3-(1-carboxyvinyl)-D-glucosamine + NADH + H+ (R03191, EC 1.3.1.98). Catalysed by UDP-N-acetylmuramate dehydrogenase: AOZ06_50625.
  UDP-N-acetylmuramate => UDP-N-acetylmuramoyl-L-alanine. ATP + UDP-N-acetylmuramate + L-Alanine <=> ADP + Orthophosphate + UDP-N-acetylmuramoyl-L-alanine (R03193, EC 6.3.2.8). Catalysed by UDP-N-acetylmuramate--alanine ligase: AOZ06_43705.
  UDP-N-acetylmuramoyl-L-alanine => UDP-N-acetylmuramoyl-L-alanyl-D-glutamate. ATP + UDP-N-acetylmuramoyl-L-alanine + D-Glutamate <=> ADP + Orthophosphate + UDP-N-acetylmuramoyl-L-alanyl-D-glutamate (R02783, EC 6.3.2.9). Catalysed by UDP-N-acetylmuramoylalanine--D-glutamate ligase: AOZ06_43720.
  UDP-N-acetylmuramoyl-L-alanyl-gamma-D-glutamyl-L-lysine + D-Alanyl-D-alanine => UDPMurNAc(oyl-L-Ala-D-gamma-Glu-L-Lys-D-Ala-D-Ala). ATP + UDP-N-acetylmuramoyl-L-alanyl-gamma-D-glutamyl-L-lysine + D-Alanyl-D-alanine <=> ADP + Orthophosphate + UDPMurNAc(oyl-L-Ala-D-gamma-Glu-L-Lys-D-Ala-D-Ala) (R04573, EC 6.3.2.10). Catalysed by UDP-N-acetylmuramoyl-tripeptide--D-alanyl-D-alanine ligase: AOZ06_43730.
  UDPMurNAc(oyl-L-Ala-D-gamma-Glu-L-Lys-D-Ala-D-Ala) + di-trans,poly-cis-Undecaprenyl phosphate => MurAc(oyl-L-Ala-D-gamma-Glu-L-Lys-D-Ala-D-Ala)-diphospho-undecaprenol. UDPMurNAc(oyl-L-Ala-D-gamma-Glu-L-Lys-D-Ala-D-Ala) + di-trans,poly-cis-Undecaprenyl phosphate <=> UMP + MurAc(oyl-L-Ala-D-gamma-Glu-L-Lys-D-Ala-D-Ala)-diphospho-undecaprenol (R05629, EC 2.7.8.13). Catalysed by phospho-N-acetylmuramoyl-pentapeptide-transferase: AOZ06_43725.
  MurAc(oyl-L-Ala-D-gamma-Glu-L-Lys-D-Ala-D-Ala)-diphospho-undecaprenol => Undecaprenyl-diphospho-N-acetylmuramoyl-(N-acetylglucosamine)-L-alanyl-gamma-D-glutamyl-L-lysyl-D-alanyl-D-alanine. MurAc(oyl-L-Ala-D-gamma-Glu-L-Lys-D-Ala-D-Ala)-diphospho-undecaprenol + UDP-N-acetyl-alpha-D-glucosamine <=> Undecaprenyl-diphospho-N-acetylmuramoyl-(N-acetylglucosamine)-L-alanyl-gamma-D-glutamyl-L-lysyl-D-alanyl-D-alanine + UDP (R05662, EC 2.4.1.227). Catalysed by UDP-N-acetylglucosamine--N-acetylmuramyl-(pentapeptide) pyrophosphoryl-undecaprenol N-acetylglucosamine transferase: AOZ06_43710.
  UDP-N-acetylmuramoyl-L-alanyl-D-glutamate => UDP-N-acetylmuramoyl-L-alanyl-gamma-D-glutamyl-meso-2,6-diaminopimelate. ATP + UDP-N-acetylmuramoyl-L-alanyl-D-glutamate + meso-2,6-Diaminoheptanedioate <=> ADP + Orthophosphate + UDP-N-acetylmuramoyl-L-alanyl-gamma-D-glutamyl-meso-2,6-diaminopimelate (R02788, EC 6.3.2.13). Catalysed by UDP-N-acetylmuramoyl-L-alanyl-D-glutamate--2,6-diaminopimelate ligase: AOZ06_43735.
  UDP-N-acetylmuramoyl-L-alanyl-gamma-D-glutamyl-meso-2,6-diaminopimelate + D-Alanyl-D-alanine => UDP-N-acetylmuramoyl-L-alanyl-D-glutamyl-6-carboxy-L-lysyl-D-alanyl-D-alanine. ATP + UDP-N-acetylmuramoyl-L-alanyl-gamma-D-glutamyl-meso-2,6-diaminopimelate + D-Alanyl-D-alanine <=> ADP + Orthophosphate + UDP-N-acetylmuramoyl-L-alanyl-D-glutamyl-6-carboxy-L-lysyl-D-alanyl-D-alanine (R04617, EC 6.3.2.10). Catalysed by UDP-N-acetylmuramoyl-tripeptide--D-alanyl-D-alanine ligase: AOZ06_43730.
  UDP-N-acetylmuramoyl-L-alanyl-D-glutamyl-6-carboxy-L-lysyl-D-alanyl-D-alanine + di-trans,poly-cis-Undecaprenyl phosphate => Undecaprenyl-diphospho-N-acetylmuramoyl-L-alanyl-D-glutamyl-meso-2,6-diaminopimeloyl-D-alanyl-D-alanine. UDP-N-acetylmuramoyl-L-alanyl-D-glutamyl-6-carboxy-L-lysyl-D-alanyl-D-alanine + di-trans,poly-cis-Undecaprenyl phosphate <=> UMP + Undecaprenyl-diphospho-N-acetylmuramoyl-L-alanyl-D-glutamyl-meso-2,6-diaminopimeloyl-D-alanyl-D-alanine (R05630, EC 2.7.8.13). Catalysed by phospho-N-acetylmuramoyl-pentapeptide-transferase: AOZ06_43725.
  Undecaprenyl-diphospho-N-acetylmuramoyl-L-alanyl-D-glutamyl-meso-2,6-diaminopimeloyl-D-alanyl-D-alanine => Undecaprenyl-diphospho-N-acetylmuramoyl-(N-acetylglucosamine)-L-alanyl-D-glutamyl-meso-2,6-diaminopimeloyl-D-alanyl-D-alanine. Undecaprenyl-diphospho-N-acetylmuramoyl-L-alanyl-D-glutamyl-meso-2,6-diaminopimeloyl-D-alanyl-D-alanine + UDP-N-acetyl-alpha-D-glucosamine <=> Undecaprenyl-diphospho-N-acetylmuramoyl-(N-acetylglucosamine)-L-alanyl-D-glutamyl-meso-2,6-diaminopimeloyl-D-alanyl-D-alanine + UDP (R05032, EC 2.4.1.227). Catalysed by UDP-N-acetylglucosamine--N-acetylmuramyl-(pentapeptide) pyrophosphoryl-undecaprenol N-acetylglucosamine transferase: AOZ06_43710.
  UDP-N-acetyl-3-(1-carboxyvinyl)-D-glucosamine => UDP-N-acetylmuramate. UDP-N-acetylmuramate + NADP+ <=> UDP-N-acetyl-3-(1-carboxyvinyl)-D-glucosamine + NADPH + H+ (R03192, EC 1.3.1.98). Catalysed by UDP-N-acetylmuramate dehydrogenase: AOZ06_50625.
  D-Alanine <=> D-Alanyl-D-alanine. ATP + 2 D-Alanine <=> ADP + Orthophosphate + D-Alanyl-D-alanine (R01150, EC 6.3.2.4). Catalysed by D-alanine-D-alanine ligase: AOZ06_45190, AOZ06_52895.
  trans,trans-Farnesyl diphosphate => di-trans,poly-cis-Undecaprenyl diphosphate. trans,trans-Farnesyl diphosphate + 8 Isopentenyl diphosphate <=> di-trans,poly-cis-Undecaprenyl diphosphate + 8 Diphosphate (R06447, EC 2.5.1.31). Catalysed by undecaprenyl diphosphate synthase: AOZ06_12100.
  di-trans,poly-cis-Undecaprenyl diphosphate => di-trans,poly-cis-Undecaprenyl phosphate. di-trans,poly-cis-Undecaprenyl diphosphate + H2O <=> di-trans,poly-cis-Undecaprenyl phosphate + Orthophosphate (R05627, EC 3.6.1.27). Catalysed by undecaprenyl-diphosphatase: AOZ06_26975.

Other genes on the map:
  AOZ06_00165: cell cycle protein [K03588; EC 2.4.99.28]
  AOZ06_43715: cell division protein FtsW [K03588; EC 2.4.99.28]
  AOZ06_00160: penicillin-binding protein [K05364]
  AOZ06_48855: hypothetical protein [K07258; EC 3.4.16.4]
  AOZ06_21315: D-alanyl-D-alanine carboxypeptidase [K07259; EC 3.4.16.4, 3.4.21.-]
  AOZ06_01020: peptidase M15 [K07260; EC 3.4.17.14]
  AOZ06_08700: peptidase M15 [K07260; EC 3.4.17.14]
  AOZ06_48610: hypothetical protein [K07260; EC 3.4.17.14]

Compounds on the reference map, across all species:
UDP-N-acetyl-alpha-D-glucosamine; D-Alanine; trans,trans-Farnesyl diphosphate; UDP-N-acetylmuramoyl-L-alanyl-D-glutamate; D-Alanyl-D-alanine; UDP-N-acetylmuramate; UDP-N-acetylmuramoyl-L-alanine; di-trans,poly-cis-Undecaprenyl diphosphate; UDP-N-acetyl-3-(1-carboxyvinyl)-D-glucosamine; UDPMurNAc(oyl-L-Ala-D-gamma-Glu-L-Lys-D-Ala-D-Ala); MurAc(oyl-L-Ala-D-gamma-Glu-L-Lys-D-Ala-D-Ala)-diphospho-undecaprenol; UDP-N-acetylmuramoyl-L-alanyl-gamma-D-glutamyl-meso-2,6-diaminopimelate; UDP-N-acetylmuramoyl-L-alanyl-D-glutamyl-6-carboxy-L-lysyl-D-alanyl-D-alanine; UDP-N-acetylmuramoyl-L-alanyl-gamma-D-glutamyl-L-lysine; Undecaprenyl-diphospho-N-acetylmuramoyl-(N-acetylglucosamine)-L-alanyl-gamma-D-glutamyl-L-lysyl-D-alanyl-D-alanine; Undecaprenyl-diphospho-N-acetylmuramoyl-(N-acetylglucosamine)-L-alanyl-D-isoglutaminyl-L-lysyl-D-alanyl-D-alanine; Undecaprenyl-diphospho-N-acetylmuramoyl-(N-acetylglucosamine)-L-alanyl-D-isoglutaminyl-L-lysyl-(glycyl)5-D-alanyl-D-alanine; Crosslinked peptidoglycan; Undecaprenyl-diphospho-N-acetylmuramoyl-L-alanyl-D-glutamyl-meso-2,6-diaminopimeloyl-D-alanyl-D-alanine; Undecaprenyl-diphospho-N-acetylmuramoyl-(N-acetylglucosamine)-L-alanyl-D-glutamyl-meso-2,6-diaminopimeloyl-D-alanyl-D-alanine; Undecaprenyl-diphospho-N-acetylmuramoyl-(N-acetylglucosamine)-L-alanyl-D-isoglutaminyl-L-lysyl-(glycyl)-D-alanyl-D-alanine; Undecaprenyl-diphospho-N-acetylmuramoyl-(N-acetylglucosamine)-L-alanyl-D-isoglutaminyl-L-lysyl-(glycyl)3-D-alanyl-D-alanine; Undecaprenyl-diphospho-N-acetylmuramoyl-(N-acetylglucosamine)-L-alanyl-gamma-D-glutamyl-L-lysyl-(L-alanyl-L-alanyl)-D-alanyl-D-alanine; Undecaprenyl-diphospho-N-acetylmuramoyl-(N-acetylglucosamine)-L-alanyl-gamma-D-glutamyl-L-lysyl-(L-alanyl)-D-alanyl-D-alanine; di-trans,poly-cis-Undecaprenyl phosphate; di-trans,poly-cis-Undecaprenol; UDP-N-acetyl-alpha-D-muramoyl-L-alanyl-L-glutamate

Related pathways:
  D-Amino acid metabolism; Amino sugar and nucleotide sugar metabolism; Terpenoid backbone biosynthesis
